A KEGG organism pathway
Organism: Mongoliitalea daihaiensis (Prokaryotes > Bacteria > Bacteroidota > Mongoliitalea)
The steps and any description are KEGG's general ones. This genome's genes are matched to them by orthology.

Reaction sequence 1:
(1) Propanoyl-CoA => (S)-Methylmalonyl-CoA. ATP + Propanoyl-CoA + HCO3- <=> ADP + Orthophosphate + (S)-Methylmalonyl-CoA (R01859, EC 6.4.1.3). Catalysed by propionyl-CoA carboxylase beta subunit: IPZ59_00975.
(2) (S)-Methylmalonyl-CoA <=> (R)-Methylmalonyl-CoA. (R)-Methylmalonyl-CoA <=> (S)-Methylmalonyl-CoA (R02765, EC 5.1.99.1). Catalysed by methylmalonyl-CoA/ethylmalonyl-CoA epimerase: mce (IPZ59_17795).
(3) (R)-Methylmalonyl-CoA <=> Succinyl-CoA (R00833, EC 5.4.99.2). Catalysed by methylmalonyl-CoA mutase: scpA (IPZ59_19745), IPZ59_19750.

Further reactions:
  Propanoyl-CoA <=> Propenoyl-CoA. Propanoyl-CoA + Oxygen <=> Propenoyl-CoA + Hydrogen peroxide (R12356, EC 1.3.3.6). Catalysed by acyl-CoA oxidase: IPZ59_04575.
  (Z)-But-2-ene-1,2,3-tricarboxylate <=> (2S,3R)-3-Hydroxybutane-1,2,3-tricarboxylate. (2S,3R)-3-Hydroxybutane-1,2,3-tricarboxylate <=> (Z)-But-2-ene-1,2,3-tricarboxylate + H2O (R04425, EC 4.2.1.99). Catalysed by aconitate hydratase A / 2-methylisocitrate dehydratase: IPZ59_18860.
  (2S,3R)-3-Hydroxybutane-1,2,3-tricarboxylate <=> Succinate. (2S,3R)-3-Hydroxybutane-1,2,3-tricarboxylate <=> Pyruvate + Succinate (R00409, EC 4.1.3.30). Catalysed by isocitrate/methylisocitrate lyase: aceA (IPZ59_14055).
  Propanoyl-CoA <=> Propionyladenylate. Propionyladenylate + CoA <=> AMP + Propanoyl-CoA (R00926, EC 6.2.1.1, 6.2.1.17). Catalysed by acetyl-CoA synthetase: acs (IPZ59_06290); propionyl-CoA synthetase: IPZ59_16255.
  Propionyladenylate <=> Propanoate. ATP + Propanoate <=> Diphosphate + Propionyladenylate (R01354, EC 6.2.1.1, 6.2.1.17). Catalysed by acetyl-CoA synthetase: acs; propionyl-CoA synthetase: IPZ59_16255.
  Propanoyl phosphate <=> Propanoyl-CoA. Propanoyl-CoA + Orthophosphate <=> Propanoyl phosphate + CoA (R00921, EC 2.3.1.8). Catalysed by phosphate acetyltransferase: pta (IPZ59_20195).
  2-Oxobutanoate <=> Propanoyl-CoA. 2-Oxobutanoate + CoA <=> Propanoyl-CoA + Formate (R06987, EC 2.3.1.54). Catalysed by formate C-acetyltransferase: pflB (IPZ59_18935).
  Thiamin diphosphate + 2-Oxobutanoate => 2-(alpha-Hydroxypropyl)thiamine diphosphate. 2-Oxobutanoate + Thiamin diphosphate <=> 2-(alpha-Hydroxypropyl)thiamine diphosphate + CO2 (R10996, EC 1.2.4.4). Catalysed by 2-oxoisovalerate dehydrogenase E1 component: IPZ59_02160.
  2-(alpha-Hydroxypropyl)thiamine diphosphate + Enzyme N6-(lipoyl)lysine <=> Enzyme N6-(S-propyldihydrolipoyl)lysine + Thiamin diphosphate (R10997, EC 1.2.4.4). Catalysed by 2-oxoisovalerate dehydrogenase E1 component: IPZ59_02160.
  Enzyme N6-(dihydrolipoyl)lysine => Enzyme N6-(lipoyl)lysine. Enzyme N6-(dihydrolipoyl)lysine + NAD+ <=> Enzyme N6-(lipoyl)lysine + NADH + H+ (R07618, EC 1.8.1.4). Catalysed by dihydrolipoyl dehydrogenase: lpdA (IPZ59_07860), lpdA (IPZ59_09575).
  Propanoate <=> Propanoyl phosphate. ATP + Propanoate <=> ADP + Propanoyl phosphate (R01353, EC 2.7.2.1). Catalysed by acetate kinase: IPZ59_20190.
  Acetyl-CoA => Malonyl-CoA. ATP + Acetyl-CoA + HCO3- <=> ADP + Orthophosphate + Malonyl-CoA (R00742, EC 6.4.1.2). Catalysed by acetyl-CoA carboxylase, biotin carboxylase subunit: accC (IPZ59_17480); acetyl-CoA carboxylase carboxyl transferase subunit alpha: IPZ59_13865; acetyl-CoA carboxylase carboxyl transferase subunit beta: IPZ59_05510; acetyl-CoA carboxylase biotin carboxyl carrier protein: accB (IPZ59_17475).
  Succinate <=> Succinyl-CoA. ATP + Succinate + CoA <=> ADP + Orthophosphate + Succinyl-CoA (R00405, EC 6.2.1.5). Catalysed by succinyl-CoA synthetase alpha subunit: sucD (IPZ59_19840); succinyl-CoA synthetase beta subunit: sucC (IPZ59_16380).
  Glycerone phosphate => Methylglyoxal. Glycerone phosphate <=> Methylglyoxal + Orthophosphate (R01016, EC 4.2.3.3). Catalysed by methylglyoxal synthase: IPZ59_16680.

The pathway described above: Propanoate metabolism - Mongoliitalea daihaiensis
KEGG pathway mda00640
Class: Metabolism > Carbohydrate metabolism
